Gluconeogenesis in Theileria annulata

Class: Carbohydrate biosynthesis. Proteins placed by automatic annotation (unreviewed entries).

Member: triose-phosphate isomerase (EC 5.3.1.1). Genes: TA10540 (Q4U908), TA08590 (Q4U9J9)
  D-glyceraldehyde 3-phosphate = dihydroxyacetone phosphate [RHEA:18585]
Member: phosphoenolpyruvate carboxykinase (ATP) (EC 4.1.1.49). Genes: TA20590 (Q4UH39)
  oxaloacetate + ATP = phosphoenolpyruvate + ADP + CO2 [RHEA:18617]
